One subsystem of EMBL GEMs Jatrophihabitans endophyticus DSM 45627, a genome-scale metabolic model of Jatrophihabitans endophyticus DSM 45627: 6 reactions and 7 genes.
The model file names no subsystems; reactions are grouped by the subsystem or pathway that their identifiers have in BiGG, VMH, KEGG or MetaCyc, so a group may be only a fragment of its pathway.

1. Malic enzyme (NAD), EC 1.1.1.39
   L-Malate + NAD+ -> CO2 + NADH + Pyruvate  (cytosol)
   Genes: WP_084180663.1

2. Malic enzyme (NADP), EC 1.1.1.40
   L-Malate + NADP+ -> CO2 + NADPH + Pyruvate  (cytosol)
   Genes: WP_073388576.1 or WP_084180663.1

3. Inorganic diphosphatase, EC 3.6.1.1
   H2O + Diphosphate -> H+ + 2 Phosphate  (cytosol)
   Genes: WP_073391647.1 or WP_073392184.1

4. Inorganic triphosphatase, EC 3.6.1.25
   H2O + Inorganic triphosphate -> H+ + Phosphate + Diphosphate  (cytosol)
   Genes: WP_073392184.1

5. Phosphoenolpyruvate carboxylase, EC 4.1.1.31
   CO2 + H2O + Phosphoenolpyruvate -> H+ + Oxaloacetate + Phosphate  (cytosol)
   Genes: WP_084181584.1

6. Phosphoenolpyruvate carboxykinase, EC 4.1.1.49
   ATP + Oxaloacetate -> ADP + CO2 + Phosphoenolpyruvate  (cytosol)
   Genes: WP_073388773.1 or WP_073391990.1

Subsystem: Anaplerotic Reactions